A KEGG organism pathway
Organism: Maricaulis maris (Prokaryotes > Bacteria > Alphaproteobacteria > Maricaulis)
Genes are placed on KEGG's reference pathway by orthology. The organism may not use every step.
Only part of this genome's gene assignments is listed here.

Reaction sequence 1 (genes listed for only part of it):
1. L-Valine <=> 3-Methyl-2-oxobutanoic acid. L-Valine + 2-Oxoglutarate <=> 3-Methyl-2-oxobutanoic acid + L-Glutamate (R01214, EC 2.6.1.42). Catalysed by branched-chain amino acid aminotransferase: Mmar10_0412.
2. 3-Methyl-2-oxobutanoic acid => 2-Dehydropantoate. 5,10-Methylenetetrahydrofolate + 3-Methyl-2-oxobutanoic acid + H2O <=> Tetrahydrofolate + 2-Dehydropantoate (R01226, EC 2.1.2.11). Catalysed by 3-methyl-2-oxobutanoate hydroxymethyltransferase: Mmar10_1200.
3. 2-Dehydropantoate <=> (R)-Pantoate. Reaction R02472.
4. New starting compound: L-Aspartate => beta-Alanine. L-Aspartate <=> beta-Alanine + CO2 (R00489, EC 4.1.1.11). Catalysed by aspartate 1-decarboxylase: Mmar10_2123.
5. (R)-Pantoate + beta-Alanine => Pantothenate. Reaction R02473.

Further reactions:
Pantetheine 4'-phosphate <=> Dephospho-CoA. ATP + Pantetheine 4'-phosphate <=> Diphosphate + Dephospho-CoA (R03035, EC 2.7.7.3). Catalysed by pantetheine-phosphate adenylyltransferase: Mmar10_1872.
CoA + Apo-[acyl-carrier protein] => Acyl-carrier protein + Adenosine 3',5'-bisphosphate. CoA + Apo-[acyl-carrier protein] <=> Adenosine 3',5'-bisphosphate + Acyl-carrier protein (R01625, EC 2.7.8.7). Catalysed by holo-[acyl-carrier protein] synthase: Mmar10_1572.
Pyruvate => (S)-2-Acetolactate. (S)-2-Acetolactate + CO2 <=> 2 Pyruvate (R00226, EC 2.2.1.6). Catalysed by acetolactate synthase I/II/III large subunit: Mmar10_0289, Mmar10_2118.

Name of this pathway: Pantothenate and CoA biosynthesis - Maricaulis maris
KEGG pathway mmr00770
Class: Metabolism > Metabolism of cofactors and vitamins
